# Carbohydrate metabolism > oxidative pentose phosphate pathway > non-oxidative phase > ribose 5-phosphate isomerase

Organism: Malus domestica
Source: MapMan bin assignment (PLAZA 5.0)

Genes assigned to this bin (4):
- MD04G1222500
- MD12G1238600
- MD13G1028000
- MD16G1030900

Identifier: 3.9.2.1
Parent bin: Carbohydrate metabolism > oxidative pentose phosphate pathway > non-oxidative phase
